A KEGG organism pathway
Organism: Acidithiobacillus sulfuriphilus (Prokaryotes > Bacteria > other Pseudomonadota > Acidithiobacillus)
Derived from the reference map by orthology, which does not show that the pathway is active here.
Only part of this genome's gene assignments is listed here.

Genes:
* glyA (EC580_003770): glycine hydroxymethyltransferase [K00600; EC 2.1.2.1]

This pathway is Folate transport and metabolism - Acidithiobacillus sulfuriphilus.
KEGG pathway asuu04981
Class: Organismal Systems > Digestive system
